Homologous recombination - Tardiphaga alba
KEGG pathway talz03440
Organism: Tardiphaga alba (Prokaryotes > Bacteria > Alphaproteobacteria > Tardiphaga)
Derived from the reference map by orthology, which does not show that the pathway is active here.
Class: Genetic Information Processing > Replication and repair

Genes:
- recJ (RPMA_14340): single-stranded-DNA-specific exonuclease RecJ [K07462; EC 3.1.-.-]
- RPMA_15635: single-stranded DNA-binding protein [K03111]
- recF (RPMA_00015): DNA replication/repair protein RecF [K03629]
- recO (RPMA_16855): DNA repair protein RecO [K03584]
- recR (RPMA_04645): recombination protein RecR [K06187]
- recA (RPMA_20350): recombinase RecA [K03553]
- polA (RPMA_04610): DNA polymerase I [K02335; EC 2.7.7.7]
- ruvA (RPMA_22880): Holliday junction branch migration protein RuvA [K03550]
- ruvB (RPMA_22875): Holliday junction branch migration DNA helicase RuvB [K03551; EC 5.6.2.4]
- ruvC (RPMA_22885): crossover junction endodeoxyribonuclease RuvC [K01159; EC 3.1.21.10]
- recG (RPMA_15375): ATP-dependent DNA helicase RecG [K03655; EC 5.6.2.4]
- RPMA_16220: DNA polymerase III subunit alpha [K02337; EC 2.7.7.7]
- RPMA_00010: DNA polymerase III subunit beta [K02338; EC 2.7.7.7]
- RPMA_04655: DNA polymerase III subunit gamma/tau [K02343; EC 2.7.7.7]
- RPMA_00915: DNA polymerase III subunit delta [K02340; EC 2.7.7.7]
- RPMA_14980: DNA polymerase III subunit delta' [K02341; EC 2.7.7.7]
- RPMA_00985: DNA polymerase III subunit epsilon [K02342; EC 2.7.7.7]
- RPMA_02320: 3'-5' exonuclease [K02342; EC 2.7.7.7]
- RPMA_07750: 3'-5' exonuclease [K02342; EC 2.7.7.7]
- RPMA_13350: DNA polymerase III subunit chi [K02339; EC 2.7.7.7]
